Organism: Cajanus cajan
Source: PlantRegMap (part 2 of 2)
Method: promoter motif matches that lie in conserved elements or pass the FunTFBS conservation filter

Targets with a motif in a conserved element, continued:
C.cajan_10930, C.cajan_10959, C.cajan_10976, C.cajan_10977, C.cajan_11094, C.cajan_11102, C.cajan_11113, C.cajan_11183, C.cajan_11198, C.cajan_11270, C.cajan_11441, C.cajan_11460, C.cajan_11473, C.cajan_11502, C.cajan_11588, C.cajan_11644, C.cajan_11723, C.cajan_11730, C.cajan_11762, C.cajan_11782, C.cajan_11805, C.cajan_11836, C.cajan_11848, C.cajan_11858, C.cajan_11860,
C.cajan_11873, C.cajan_11889, C.cajan_11896, C.cajan_11910, C.cajan_11947, C.cajan_11989, C.cajan_12043, C.cajan_12054, C.cajan_12082, C.cajan_12084, C.cajan_12103, C.cajan_12145, C.cajan_12302, C.cajan_12306, C.cajan_12309, C.cajan_12328, C.cajan_12329, C.cajan_12349, C.cajan_12394, C.cajan_12396, C.cajan_12418, C.cajan_12443, C.cajan_12444, C.cajan_12468, C.cajan_12506,
C.cajan_12508, C.cajan_12509, C.cajan_12516, C.cajan_12532, C.cajan_12546, C.cajan_12560, C.cajan_12564, C.cajan_12575, C.cajan_12585, C.cajan_12605, C.cajan_12690, C.cajan_12701, C.cajan_12733, C.cajan_12754, C.cajan_12795, C.cajan_12804, C.cajan_12811, C.cajan_12815, C.cajan_12825, C.cajan_12881, C.cajan_12888, C.cajan_12898, C.cajan_12911, C.cajan_12914, C.cajan_12924,
C.cajan_12925, C.cajan_12945, C.cajan_12981, C.cajan_13072, C.cajan_13114, C.cajan_13116, C.cajan_13133, C.cajan_13158, C.cajan_13220, C.cajan_13234, C.cajan_13260, C.cajan_13265, C.cajan_13313, C.cajan_13433, C.cajan_13441, C.cajan_13558, C.cajan_13604, C.cajan_13649, C.cajan_13674, C.cajan_13686, C.cajan_13702, C.cajan_13711, C.cajan_13732, C.cajan_13760, C.cajan_13791,
C.cajan_13798, C.cajan_13807, C.cajan_13811, C.cajan_13818, C.cajan_13831, C.cajan_13857, C.cajan_13860, C.cajan_13864, C.cajan_13947, C.cajan_13996, C.cajan_14027, C.cajan_14031, C.cajan_14042, C.cajan_14059, C.cajan_14065, C.cajan_14233, C.cajan_14257, C.cajan_14267, C.cajan_14308, C.cajan_14405, C.cajan_14460, C.cajan_14534, C.cajan_14588, C.cajan_14659, C.cajan_14661,
C.cajan_14668, C.cajan_14697, C.cajan_14732, C.cajan_14777, C.cajan_14813, C.cajan_14869, C.cajan_14898, C.cajan_14932, C.cajan_14943, C.cajan_15130, C.cajan_15136, C.cajan_15152, C.cajan_15175, C.cajan_15180, C.cajan_15211, C.cajan_15241, C.cajan_15281, C.cajan_15311, C.cajan_15350, C.cajan_15420, C.cajan_15434, C.cajan_15437, C.cajan_15457, C.cajan_15520, C.cajan_15541,
C.cajan_15550, C.cajan_15564, C.cajan_15566, C.cajan_15567, C.cajan_15580, C.cajan_15621, C.cajan_15697, C.cajan_15701, C.cajan_15702, C.cajan_15764, C.cajan_15785, C.cajan_15861, C.cajan_15886, C.cajan_15892, C.cajan_15921, C.cajan_15927, C.cajan_15977, C.cajan_15980, C.cajan_15985, C.cajan_16049, C.cajan_16084, C.cajan_16086, C.cajan_16123, C.cajan_16127, C.cajan_16238,
C.cajan_16244, C.cajan_16255, C.cajan_16278, C.cajan_16301, C.cajan_16323, C.cajan_16394, C.cajan_16467, C.cajan_16516, C.cajan_16538, C.cajan_16563, C.cajan_16568, C.cajan_16574, C.cajan_16612, C.cajan_16635, C.cajan_16640, C.cajan_16702, C.cajan_16719, C.cajan_16740, C.cajan_16777, C.cajan_16822, C.cajan_16833, C.cajan_16840, C.cajan_16877, C.cajan_16880, C.cajan_16963,
C.cajan_16977, C.cajan_16998, C.cajan_17001, C.cajan_17017, C.cajan_17044, C.cajan_17068, C.cajan_17111, C.cajan_17148, C.cajan_17160, C.cajan_17189, C.cajan_17192, C.cajan_17193, C.cajan_17204, C.cajan_17206, C.cajan_17234, C.cajan_17239, C.cajan_17247, C.cajan_17262, C.cajan_17275, C.cajan_17290, C.cajan_17385, C.cajan_17426, C.cajan_17582, C.cajan_17608, C.cajan_17609,
C.cajan_17624, C.cajan_17652, C.cajan_17657, C.cajan_17673, C.cajan_17778, C.cajan_17780, C.cajan_17862, C.cajan_17890, C.cajan_17917, C.cajan_17992, C.cajan_17994, C.cajan_18008, C.cajan_18084, C.cajan_18153, C.cajan_18178, C.cajan_18183, C.cajan_18189, C.cajan_18202, C.cajan_18236, C.cajan_18306, C.cajan_18312, C.cajan_18335, C.cajan_18429, C.cajan_18433, C.cajan_18449,
C.cajan_18452, C.cajan_18462, C.cajan_18475, C.cajan_18522, C.cajan_18524, C.cajan_18527, C.cajan_18558, C.cajan_18574, C.cajan_18575, C.cajan_18576, C.cajan_18578, C.cajan_18599, C.cajan_18627, C.cajan_18643, C.cajan_18661, C.cajan_18686, C.cajan_18758, C.cajan_18783, C.cajan_18824, C.cajan_18847, C.cajan_18851, C.cajan_18880, C.cajan_18913, C.cajan_18920, C.cajan_18928,
C.cajan_18984, C.cajan_18986, C.cajan_18990, C.cajan_18993, C.cajan_18998, C.cajan_19005, C.cajan_19047, C.cajan_19063, C.cajan_19070, C.cajan_19073, C.cajan_19117, C.cajan_19144, C.cajan_19148, C.cajan_19153, C.cajan_19164, C.cajan_19286, C.cajan_19288, C.cajan_19317, C.cajan_19318, C.cajan_19343, C.cajan_19368, C.cajan_19372, C.cajan_19387, C.cajan_19388, C.cajan_19400,
C.cajan_19401, C.cajan_19414, C.cajan_19430, C.cajan_19434, C.cajan_19451, C.cajan_19469, C.cajan_19478, C.cajan_19497, C.cajan_19502, C.cajan_19515, C.cajan_19559, C.cajan_19562, C.cajan_19574, C.cajan_19575, C.cajan_19584, C.cajan_19585, C.cajan_19605, C.cajan_19625, C.cajan_19668, C.cajan_19677, C.cajan_19684, C.cajan_19720, C.cajan_19729, C.cajan_19743, C.cajan_19746,
C.cajan_19761, C.cajan_19762, C.cajan_19789, C.cajan_19797, C.cajan_19849, C.cajan_19859, C.cajan_19883, C.cajan_19892, C.cajan_19909, C.cajan_19910, C.cajan_19918, C.cajan_19958, C.cajan_19968, C.cajan_19989, C.cajan_20004, C.cajan_20005, C.cajan_20024, C.cajan_20103, C.cajan_20144, C.cajan_20168, C.cajan_20205, C.cajan_20333, C.cajan_20342, C.cajan_20351, C.cajan_20353,
C.cajan_20355, C.cajan_20356, C.cajan_20453, C.cajan_20477, C.cajan_20487, C.cajan_20491, C.cajan_20513, C.cajan_20524, C.cajan_20570, C.cajan_20578, C.cajan_20601, C.cajan_20602, C.cajan_20606, C.cajan_20652, C.cajan_20664, C.cajan_20690, C.cajan_20691, C.cajan_20776, C.cajan_20789, C.cajan_20791, C.cajan_20820, C.cajan_20821, C.cajan_20827, C.cajan_20837, C.cajan_20868,
C.cajan_20869, C.cajan_20897, C.cajan_20904, C.cajan_20919, C.cajan_20931, C.cajan_20954, C.cajan_20966, C.cajan_21002, C.cajan_21005, C.cajan_21007, C.cajan_21033, C.cajan_21036, C.cajan_21043, C.cajan_21068, C.cajan_21108, C.cajan_21121, C.cajan_21156, C.cajan_21164, C.cajan_21189, C.cajan_21193, C.cajan_21202, C.cajan_21230, C.cajan_21279, C.cajan_21306, C.cajan_21311,
C.cajan_21316, C.cajan_21323, C.cajan_21342, C.cajan_21355, C.cajan_21366, C.cajan_21368, C.cajan_21396, C.cajan_21424, C.cajan_21456, C.cajan_21469, C.cajan_21525, C.cajan_21528, C.cajan_21532, C.cajan_21535, C.cajan_21540, C.cajan_21547, C.cajan_21553, C.cajan_21569, C.cajan_21594, C.cajan_21623, C.cajan_21642, C.cajan_21643, C.cajan_21685, C.cajan_21707, C.cajan_21710,
C.cajan_21718, C.cajan_21724, C.cajan_21744, C.cajan_21756, C.cajan_21761, C.cajan_21767, C.cajan_21776, C.cajan_21797, C.cajan_21798, C.cajan_21858, C.cajan_21860, C.cajan_21922, C.cajan_21926, C.cajan_21928, C.cajan_21943, C.cajan_21977, C.cajan_22148, C.cajan_22170, C.cajan_22402, C.cajan_22409, C.cajan_22412, C.cajan_22453, C.cajan_22477, C.cajan_22522, C.cajan_22545,
C.cajan_22548, C.cajan_22554, C.cajan_22557, C.cajan_22589, C.cajan_22656, C.cajan_22667, C.cajan_22766, C.cajan_22788, C.cajan_22807, C.cajan_22842, C.cajan_22938, C.cajan_22980, C.cajan_23039, C.cajan_23059, C.cajan_23087, C.cajan_23104, C.cajan_23116, C.cajan_23133, C.cajan_23136, C.cajan_23139, C.cajan_23144, C.cajan_23146, C.cajan_23154, C.cajan_23174, C.cajan_23189,
C.cajan_23231, C.cajan_23245, C.cajan_23256, C.cajan_23261, C.cajan_23276, C.cajan_23296, C.cajan_23307, C.cajan_23316, C.cajan_23322, C.cajan_23373, C.cajan_23420, C.cajan_23427, C.cajan_23440, C.cajan_23447, C.cajan_23449, C.cajan_23453, C.cajan_23486, C.cajan_23591, C.cajan_23658, C.cajan_23661, C.cajan_23674, C.cajan_23766, C.cajan_23857, C.cajan_23876, C.cajan_23877,
C.cajan_23885, C.cajan_23918, C.cajan_23930, C.cajan_23938, C.cajan_23940, C.cajan_23967, C.cajan_23972, C.cajan_23975, C.cajan_24012, C.cajan_24019, C.cajan_24028, C.cajan_24059, C.cajan_24062, C.cajan_24082, C.cajan_24087, C.cajan_24112, C.cajan_24168, C.cajan_24195, C.cajan_24273, C.cajan_24293, C.cajan_24313, C.cajan_24391, C.cajan_24475, C.cajan_24531, C.cajan_24539,
C.cajan_24551, C.cajan_24622, C.cajan_24653, C.cajan_24666, C.cajan_24668, C.cajan_24689, C.cajan_24723, C.cajan_24732, C.cajan_24735, C.cajan_24742, C.cajan_24783, C.cajan_24794, C.cajan_24880, C.cajan_24989, C.cajan_25021, C.cajan_25042, C.cajan_25131, C.cajan_25146, C.cajan_25210, C.cajan_25211, C.cajan_25242, C.cajan_25281, C.cajan_25341, C.cajan_25347, C.cajan_25359,
C.cajan_25426, C.cajan_25446, C.cajan_25483, C.cajan_25488, C.cajan_25497, C.cajan_25516, C.cajan_25525, C.cajan_25527, C.cajan_25549, C.cajan_25588, C.cajan_25590, C.cajan_25592, C.cajan_25608, C.cajan_25609, C.cajan_25622, C.cajan_25631, C.cajan_25712, C.cajan_25720, C.cajan_25758, C.cajan_25760, C.cajan_25764, C.cajan_25848, C.cajan_25866, C.cajan_25870, C.cajan_25902,
C.cajan_25958, C.cajan_25963, C.cajan_26016, C.cajan_26046, C.cajan_26096, C.cajan_26163, C.cajan_26165, C.cajan_26186, C.cajan_26191, C.cajan_26201, C.cajan_26211, C.cajan_26241, C.cajan_26265, C.cajan_26274, C.cajan_26280, C.cajan_26285, C.cajan_26288, C.cajan_26320, C.cajan_26371, C.cajan_26381, C.cajan_26463, C.cajan_26487, C.cajan_26556, C.cajan_26574, C.cajan_26579,
C.cajan_26591, C.cajan_26753, C.cajan_26779, C.cajan_26804, C.cajan_26821, C.cajan_26823, C.cajan_26842, C.cajan_26924, C.cajan_26925, C.cajan_26927, C.cajan_26939, C.cajan_26959, C.cajan_26971, C.cajan_26972, C.cajan_27015, C.cajan_27085, C.cajan_27111, C.cajan_27116, C.cajan_27151, C.cajan_27154, C.cajan_27179, C.cajan_27182, C.cajan_27190, C.cajan_27198, C.cajan_27224,
C.cajan_27251, C.cajan_27262, C.cajan_27263, C.cajan_27423, C.cajan_27448, C.cajan_27470, C.cajan_27476, C.cajan_27492, C.cajan_27507, C.cajan_27522, C.cajan_27605, C.cajan_27606, C.cajan_27616, C.cajan_27632, C.cajan_27641, C.cajan_27675, C.cajan_27686, C.cajan_27692, C.cajan_27700, C.cajan_27719, C.cajan_27744, C.cajan_27767, C.cajan_27790, C.cajan_27792, C.cajan_27795,
C.cajan_27836, C.cajan_27898, C.cajan_27911, C.cajan_27913, C.cajan_27914, C.cajan_27927, C.cajan_27937, C.cajan_27958, C.cajan_27967, C.cajan_27988, C.cajan_27993, C.cajan_27995, C.cajan_28031, C.cajan_28069, C.cajan_28082, C.cajan_28085, C.cajan_28086, C.cajan_28125, C.cajan_28146, C.cajan_28159, C.cajan_28213, C.cajan_28218, C.cajan_28225, C.cajan_28305, C.cajan_28336,
C.cajan_28450, C.cajan_28474, C.cajan_28478, C.cajan_28489, C.cajan_28511, C.cajan_28602, C.cajan_28635, C.cajan_28641, C.cajan_28731, C.cajan_28759, C.cajan_28780, C.cajan_28809, C.cajan_28818, C.cajan_28830, C.cajan_28871, C.cajan_28918, C.cajan_28926, C.cajan_28990, C.cajan_29022, C.cajan_29037, C.cajan_29079, C.cajan_29084, C.cajan_29113, C.cajan_29117, C.cajan_29121,
C.cajan_29146, C.cajan_29149, C.cajan_29150, C.cajan_29154, C.cajan_29175, C.cajan_29180, C.cajan_29198, C.cajan_29201, C.cajan_29204, C.cajan_29208, C.cajan_29270, C.cajan_29356, C.cajan_29414, C.cajan_29417, C.cajan_29424, C.cajan_29446, C.cajan_29450, C.cajan_29453, C.cajan_29488, C.cajan_29496, C.cajan_29531, C.cajan_29543, C.cajan_29557, C.cajan_29559, C.cajan_29561,
C.cajan_29579, C.cajan_29738, C.cajan_29754, C.cajan_29772, C.cajan_29776, C.cajan_29793, C.cajan_29794, C.cajan_29795, C.cajan_29809, C.cajan_29855, C.cajan_29864, C.cajan_29902, C.cajan_29906, C.cajan_29931, C.cajan_29948, C.cajan_30005, C.cajan_30053, C.cajan_30064, C.cajan_30070, C.cajan_30071, C.cajan_30072, C.cajan_30078, C.cajan_30079, C.cajan_30087, C.cajan_30157,
C.cajan_30163, C.cajan_30174, C.cajan_30187, C.cajan_30203, C.cajan_30211, C.cajan_30226, C.cajan_30244, C.cajan_30261, C.cajan_30267, C.cajan_30378, C.cajan_30386, C.cajan_30415, C.cajan_30418, C.cajan_30420, C.cajan_30484, C.cajan_30614, C.cajan_30661, C.cajan_30673, C.cajan_30683, C.cajan_30701, C.cajan_30709, C.cajan_30717, C.cajan_30742, C.cajan_30778, C.cajan_30785,
C.cajan_30812, C.cajan_30818, C.cajan_30888, C.cajan_30927, C.cajan_30984, C.cajan_31046, C.cajan_31049, C.cajan_31051, C.cajan_31052, C.cajan_31075, C.cajan_31078, C.cajan_31099, C.cajan_31137, C.cajan_31201, C.cajan_31228, C.cajan_31247, C.cajan_31282, C.cajan_31348, C.cajan_31366, C.cajan_31367, C.cajan_31383, C.cajan_31404, C.cajan_31496, C.cajan_31504, C.cajan_31558,
C.cajan_31616, C.cajan_31740, C.cajan_31742, C.cajan_31745, C.cajan_31750, C.cajan_31778, C.cajan_31856, C.cajan_31878, C.cajan_31884, C.cajan_31886, C.cajan_31900, C.cajan_31955, C.cajan_32079, C.cajan_32089, C.cajan_32097, C.cajan_32123, C.cajan_32130, C.cajan_32154, C.cajan_32197, C.cajan_32206, C.cajan_32256, C.cajan_32270, C.cajan_32299, C.cajan_32302, C.cajan_32307,
C.cajan_32358, C.cajan_32371, C.cajan_32375, C.cajan_32378, C.cajan_32431, C.cajan_32432, C.cajan_32501, C.cajan_32511, C.cajan_32518, C.cajan_32536, C.cajan_32637, C.cajan_32656, C.cajan_32745, C.cajan_32771, C.cajan_32801, C.cajan_32802, C.cajan_32840, C.cajan_32902, C.cajan_32942, C.cajan_32961, C.cajan_32963, C.cajan_32987, C.cajan_33045, C.cajan_33053, C.cajan_33114,
C.cajan_33141, C.cajan_33202, C.cajan_33215, C.cajan_33245, C.cajan_33252, C.cajan_33255, C.cajan_33260, C.cajan_33320, C.cajan_33324, C.cajan_33325, C.cajan_33369, C.cajan_33424, C.cajan_33491, C.cajan_33511, C.cajan_33518, C.cajan_33534, C.cajan_33538, C.cajan_33578, C.cajan_33590, C.cajan_33607, C.cajan_33626, C.cajan_33633, C.cajan_33661, C.cajan_33678, C.cajan_33688,
C.cajan_33933, C.cajan_33941, C.cajan_33985, C.cajan_34000, C.cajan_34023, C.cajan_34039, C.cajan_34050, C.cajan_34051, C.cajan_34060, C.cajan_34068, C.cajan_34070, C.cajan_34080, C.cajan_34113, C.cajan_34116, C.cajan_34146, C.cajan_34153, C.cajan_34194, C.cajan_34195, C.cajan_34208, C.cajan_34215, C.cajan_34284, C.cajan_34344, C.cajan_34347, C.cajan_34370, C.cajan_34383,
C.cajan_34403, C.cajan_34522, C.cajan_34527, C.cajan_34531, C.cajan_34554, C.cajan_34565, C.cajan_34582, C.cajan_34695, C.cajan_34704, C.cajan_34834, C.cajan_34838, C.cajan_34849, C.cajan_34911, C.cajan_34918, C.cajan_34919, C.cajan_34937, C.cajan_34954, C.cajan_35108, C.cajan_35111, C.cajan_35112, C.cajan_35128, C.cajan_35152, C.cajan_35193, C.cajan_35231, C.cajan_35240,
C.cajan_35258, C.cajan_35272, C.cajan_35274, C.cajan_35354, C.cajan_35356, C.cajan_35407, C.cajan_35408, C.cajan_35439, C.cajan_35454, C.cajan_35459, C.cajan_35460, C.cajan_35461, C.cajan_35546, C.cajan_35547, C.cajan_35550, C.cajan_35621, C.cajan_35667, C.cajan_35697, C.cajan_35720, C.cajan_35724, C.cajan_35742, C.cajan_35778, C.cajan_35881, C.cajan_35972, C.cajan_36019,
C.cajan_36025, C.cajan_36039, C.cajan_36043, C.cajan_36068, C.cajan_36091, C.cajan_36107, C.cajan_36125, C.cajan_36154, C.cajan_36155, C.cajan_36182, C.cajan_36198, C.cajan_36226, C.cajan_36259, C.cajan_36319, C.cajan_36351, C.cajan_36409, C.cajan_36413, C.cajan_36424, C.cajan_36560, C.cajan_36575, C.cajan_36596, C.cajan_36628, C.cajan_36646, C.cajan_36649, C.cajan_36656,
C.cajan_36759, C.cajan_36765, C.cajan_36902, C.cajan_36991, C.cajan_37007, C.cajan_37015, C.cajan_37141, C.cajan_37170, C.cajan_37258, C.cajan_37294, C.cajan_37308, C.cajan_37320, C.cajan_37321, C.cajan_37340, C.cajan_37347, C.cajan_37362, C.cajan_37387, C.cajan_37466, C.cajan_37470, C.cajan_37489, C.cajan_37519, C.cajan_37529, C.cajan_37575, C.cajan_37579, C.cajan_37663,
C.cajan_37709, C.cajan_37712, C.cajan_37747, C.cajan_37748, C.cajan_37776, C.cajan_37843, C.cajan_37965, C.cajan_37967, C.cajan_37971, C.cajan_38026, C.cajan_38027, C.cajan_38029, C.cajan_38030, C.cajan_38043, C.cajan_38063, C.cajan_38168, C.cajan_38188, C.cajan_38189, C.cajan_38201, C.cajan_38207, C.cajan_38211, C.cajan_38213, C.cajan_38304, C.cajan_38317, C.cajan_38321,
C.cajan_38349, C.cajan_38351, C.cajan_38398, C.cajan_38403, C.cajan_38423, C.cajan_38534, C.cajan_38693, C.cajan_38698, C.cajan_38714, C.cajan_38725, C.cajan_38726, C.cajan_38865, C.cajan_38932, C.cajan_38998, C.cajan_39014, C.cajan_39023, C.cajan_39028, C.cajan_39047, C.cajan_39049, C.cajan_39138, C.cajan_39149, C.cajan_39150, C.cajan_39165, C.cajan_39186, C.cajan_39337,
C.cajan_39338, C.cajan_39349, C.cajan_39391, C.cajan_39406, C.cajan_39447, C.cajan_39475, C.cajan_39503, C.cajan_39518, C.cajan_39557, C.cajan_39626, C.cajan_39663, C.cajan_39703, C.cajan_39712, C.cajan_39723, C.cajan_39739, C.cajan_39744, C.cajan_39759, C.cajan_39866, C.cajan_39883, C.cajan_39955, C.cajan_39982, C.cajan_39996, C.cajan_40026, C.cajan_40047, C.cajan_40067,
C.cajan_40231, C.cajan_40261, C.cajan_40429, C.cajan_40451, C.cajan_40495, C.cajan_40586, C.cajan_40631, C.cajan_40706, C.cajan_40808, C.cajan_40830, C.cajan_40843, C.cajan_40851, C.cajan_40871, C.cajan_40895, C.cajan_40897, C.cajan_40909, C.cajan_40928, C.cajan_40941, C.cajan_40966, C.cajan_40974, C.cajan_41045, C.cajan_41047, C.cajan_41079, C.cajan_41100, C.cajan_41106,
C.cajan_41107, C.cajan_41160, C.cajan_41269, C.cajan_41316, C.cajan_41427, C.cajan_41449, C.cajan_41466, C.cajan_41497, C.cajan_41519, C.cajan_41571, C.cajan_41608, C.cajan_41624, C.cajan_41694, C.cajan_41726, C.cajan_41755, C.cajan_41794, C.cajan_41798, C.cajan_41891, C.cajan_42169, C.cajan_42320, C.cajan_42353, C.cajan_42375, C.cajan_42378, C.cajan_42441, C.cajan_42546,
C.cajan_42562, C.cajan_42637, C.cajan_42713, C.cajan_42754, C.cajan_42793, C.cajan_42911, C.cajan_43031, C.cajan_43097, C.cajan_43212, C.cajan_43592, C.cajan_43610, C.cajan_43640, C.cajan_43701, C.cajan_43887, C.cajan_43894, C.cajan_43922, C.cajan_43932, C.cajan_43951, C.cajan_44052, C.cajan_44164, C.cajan_44325, C.cajan_44384, C.cajan_44418, C.cajan_44437, C.cajan_44470,
C.cajan_44474, C.cajan_44487, C.cajan_44520, C.cajan_44611, C.cajan_44780, C.cajan_44802, C.cajan_45211, C.cajan_45222, C.cajan_45332, C.cajan_45427, C.cajan_45459, C.cajan_45543, C.cajan_45571, C.cajan_45642, C.cajan_45700, C.cajan_45726, C.cajan_45801, C.cajan_45955, C.cajan_45968, C.cajan_45987, C.cajan_46025, C.cajan_46092, C.cajan_46126, C.cajan_46251, C.cajan_46260,
C.cajan_46355, C.cajan_46413, C.cajan_46470, C.cajan_46520, C.cajan_46605, C.cajan_46627, C.cajan_46699, C.cajan_47313, C.cajan_47490, C.cajan_47530, C.cajan_47691, C.cajan_47741, C.cajan_48189, C.cajan_48553

Regulon: C.cajan_01658 targets
